Regulon: Lj0g3v0236609 targets
Species: Lotus japonicus
Database: PlantRegMap
Method: promoter motif matches that lie in conserved elements or pass the FunTFBS conservation filter

Targets with a functional binding site (FunTFBS) (30):
Lj0g3v0076199, Lj0g3v0092619, Lj0g3v0200369, Lj0g3v0239159, Lj0g3v0308479, Lj0g3v0313279, Lj0g3v0313289, Lj0g3v0324699, Lj1g3v0095330, Lj1g3v0114040, Lj1g3v0114050, Lj1g3v1650110, Lj1g3v1930160, Lj2g3v0635790, Lj2g3v1252690, Lj2g3v1495080, Lj2g3v1984740, Lj2g3v1984750, Lj3g3v0614730, Lj3g3v3338580, Lj3g3v3453430, Lj4g3v0988860, Lj4g3v0988870, Lj4g3v2468400, Lj5g3v0065660,
Lj5g3v1118380, Lj5g3v1600720, Lj5g3v2045860, Lj6g3v0435120, Lj6g3v1918300

Targets with a motif in a conserved element (211):
Lj0g3v0309509, Lj0g3v0081389, Lj0g3v0053449, Lj0g3v0314159, Lj0g3v0108789, Lj1g3v2624860, Lj3g3v2340930, Lj6g3v1693870, Lj0g3v0311109, Lj0g3v0060239, Ljchlorog3v0010970, Lj2g3v1648020, Lj0g3v0321529, Lj0g3v0052779, Lj2g3v0739590, Lj5g3v1915190, Lj0g3v0362219, Lj5g3v1927340, Lj0g3v0309039, Ljchlorog3v0015890, Lj3g3v1378320, Ljchlorog3v0011300, Ljchlorog3v0016120, Lj0g3v0290519, Lj0g3v0291589,
Lj0g3v0259929, Lj0g3v0084879, Ljchlorog3v0001100, Lj5g3v2112090, Lj0g3v0320349, Lj0g3v0354749, Lj0g3v0349389, Lj0g3v0326389, Lj2g3v0286950, Lj0g3v0297859, Lj5g3v1927350, Lj0g3v0310949, Lj0g3v0223059, Lj4g3v1319240, Lj0g3v0107619, Lj0g3v0178889, Lj0g3v0360419, Lj0g3v0294959, Lj1g3v1303730, Lj2g3v0523470, Lj1g3v4809880, Lj2g3v0533670, Ljchlorog3v0000470, Lj0g3v0358839, Ljchlorog3v0010940,
Lj1g3v3557110, Lj2g3v0533660, Lj0g3v0346499, Lj0g3v0352859, Lj0g3v0053439, Lj2g3v1172470, Lj0g3v0308019, Lj0g3v0352449, Lj0g3v0201839, Lj0g3v0048629, Lj0g3v0346159, Lj3g3v3086140, Lj0g3v0011979, Lj2g3v2536470, Lj2g3v2001700, Lj1g3v3182260, Lj2g3v3248940, Lj0g3v0326879, Lj0g3v0350659, Lj4g3v3114920, Lj0g3v0310939, Lj2g3v1648030, Lj0g3v0343179, Lj0g3v0060209, Lj0g3v0360989,
Lj0g3v0362169, Lj0g3v0100299, Lj0g3v0323449, Lj4g3v0496750, Lj2g3v1022270, Lj0g3v0147829, Lj0g3v0346549, Lj4g3v1273400, Lj0g3v0060229, Lj0g3v0336959, Lj5g3v1174570, Lj0g3v0290889, Lj5g3v0255700, Lj6g3v0227610, Lj0g3v0342399, Lj4g3v1319260, Lj0g3v0296609, Lj0g3v0262829, Lj0g3v0318029, Lj3g3v2340960, Lj4g3v0073820, Lj0g3v0350639, Lj0g3v0294859, Lj1g3v2373600, Lj0g3v0361579,
Lj0g3v0320939, Lj0g3v0356679, Lj0g3v0059369, Lj0g3v0322009, Lj0g3v0360619, Lj4g3v3113340, Lj4g3v2016160, Lj0g3v0322849, Lj0g3v0304689, Ljchlorog3v0005220, Lj3g3v1128890, Lj0g3v0342679, Lj0g3v0262839, Lj0g3v0338849, Lj0g3v0350219, Lj3g3v2720020, Ljchlorog3v0016020, Lj0g3v0225629, Lj0g3v0290669, Lj4g3v0385820, Lj0g3v0354379, Lj0g3v0292009, Lj3g3v0139590, Lj0g3v0318919, Lj4g3v1330880,
Lj0g3v0301429, Ljchlorog3v0011400, Lj0g3v0246169, Lj1g3v0683890, Ljchlorog3v0011040, Lj0g3v0104429, Lj0g3v0346559, Lj0g3v0053689, Lj0g3v0320989, Lj0g3v0283619, Lj0g3v0290309, Lj0g3v0229899, Lj4g3v1614730, Lj0g3v0324479, Lj0g3v0194089, Lj0g3v0076949, Lj0g3v0349379, Lj5g3v1532250, Lj0g3v0334339, Lj0g3v0313229, Lj0g3v0331369, Lj0g3v0250879, Lj6g3v1693850, Lj0g3v0358099, Lj1g3v4719660,
Lj0g3v0201239, Lj2g3v3324920, Lj4g3v1331150, Lj3g3v1015470, Lj0g3v0358589, Lj0g3v0241819, Ljchlorog3v0005880, Lj0g3v0300109, Lj1g3v4863000, Ljchlorog3v0015440, Lj0g3v0011509, Lj3g3v1378310, Lj0g3v0053579, Lj4g3v1333610, Lj3g3v2097040, Lj6g3v0001230, Lj0g3v0302299, Lj0g3v0356909, Lj1g3v4515490, Lj3g3v1683570, Lj0g3v0352849, Ljchlorog3v0010990, Lj0g3v0324049, Lj4g3v0450410, Lj5g3v0790850,
Lj0g3v0206599, Lj4g3v1330920, Lj0g3v0053679, Lj0g3v0323439, Lj0g3v0325119, Ljchlorog3v0016130, Lj0g3v0352869, Lj0g3v0345329, Lj0g3v0343189, Lj0g3v0346489, Lj2g3v0345020, Lj0g3v0217629, Lj0g3v0052999, Lj4g3v3115140, Lj4g3v0586770, Lj2g3v0344990, Lj0g3v0324489, Lj0g3v0306289, Lj0g3v0302439, Ljchlorog3v0001290, Lj0g3v0353919, Lj4g3v0073840, Lj0g3v0363959, Lj1g3v2373590, Lj4g3v1331020,
Lj0g3v0336059, Lj5g3v1129590, Lj0g3v0308849, Lj5g3v0081960, Lj6g3v0280840, Lj0g3v0339739, Lj0g3v0307629, Lj0g3v0354659, Lj2g3v0661490, Lj2g3v1670960, Lj0g3v0310519
